Organism: Rodentibacter genomosp. 2. Proteins placed by automatic annotation (unreviewed entries).

Sub-pathway: GMP from XMP (L-Gln route)
Step 1 of 1: GMP synthase (glutamine-hydrolyzing) (EC 6.3.5.2). Genes: guaA (BKK55_04850, A0A1V3JLY2)
  XMP + L-glutamine + ATP + H2O = GMP + L-glutamate + AMP + diphosphate + 2 H(+) [RHEA:11680]

Pathway: GMP biosynthesis (purine metabolism) in Rodentibacter genomosp. 2.
